L-arginine biosynthesis in Vulcaniibacterium tengchongense

Class: Amino-acid biosynthesis. Proteins placed by automatic annotation (unreviewed entries).

Sub-pathway: N(2)-acetyl-L-ornithine from L-glutamate
Step 2 of 4: acetylglutamate kinase (EC 2.7.2.8). Genes: EDC50_1235 (A0A3N4VS46)
  N-acetyl-L-glutamate + ATP = N-acetyl-L-glutamyl 5-phosphate + ADP [RHEA:14629]
Step 3 of 4: N-acetyl-gamma-glutamyl-phosphate reductase (EC 1.2.1.38). Genes: argC (EDC50_1233, A0A3N4VQ57)
  N-acetyl-L-glutamate 5-semialdehyde + phosphate + NADP(+) = N-acetyl-L-glutamyl 5-phosphate + NADPH + H(+) [RHEA:21588]
Step 4 of 4: acetylornithine transaminase (EC 2.6.1.11). Genes: argD (EDC50_2627, A0A3N4V0L5)
  N(2)-acetyl-L-ornithine + 2-oxoglutarate = N-acetyl-L-glutamate 5-semialdehyde + L-glutamate [RHEA:18049]

Sub-pathway: carbamoyl phosphate from bicarbonate
Step 1 of 1: carbamoyl-phosphate synthase (glutamine-hydrolyzing) (EC 6.3.5.5). Genes: carA (EDC50_0807, A0A3N4VJL3)
  hydrogencarbonate + L-glutamine + 2 ATP + H2O = carbamoyl phosphate + L-glutamate + 2 ADP + phosphate + 2 H(+) [RHEA:18633]
  L-glutamine + H2O = L-glutamate + NH4(+) [RHEA:15889]
Step 1 of 1: carbamoyl-phosphate synthase (glutamine-hydrolyzing) (EC 6.3.5.5); carbamoyl-phosphate synthase (ammonia) (EC 6.3.4.16). Genes: carB (EDC50_0808, A0A3N4VF18)
  hydrogencarbonate + L-glutamine + 2 ATP + H2O = carbamoyl phosphate + L-glutamate + 2 ADP + phosphate + 2 H(+) [RHEA:18633]
  hydrogencarbonate + NH4(+) + 2 ATP = carbamoyl phosphate + 2 ADP + phosphate + 2 H(+) [RHEA:18029]

Sub-pathway: L-arginine from L-ornithine and carbamoyl phosphate
Step 2 of 3: argininosuccinate synthase (EC 6.3.4.5). Genes: argG (EDC50_1237, A0A3N4VJZ6)
  L-citrulline + L-aspartate + ATP = 2-(N(omega)-L-arginino)succinate + AMP + diphosphate + H(+) [RHEA:10932]
Step 3 of 3: argininosuccinate lyase (EC 4.3.2.1). Genes: argH (EDC50_1232, A0A3N4VGZ2)
  2-(N(omega)-L-arginino)succinate = fumarate + L-arginine [RHEA:24020]

Not placed at a step:
Member: N-acetylornithine carbamoyltransferase (EC 2.1.3.9). Genes: argF' (EDC50_1238, A0A3N4W9U1)
  N(2)-acetyl-L-ornithine + carbamoyl phosphate = N(2)-acetyl-L-citrulline + phosphate + H(+) [RHEA:18609]
Member. Genes: argE' (EDC50_1236, A0A3N4VG79)
  N(2)-acetyl-L-citrulline + H2O = L-citrulline + acetate [RHEA:61092]
